Selenocompound metabolism - Prescottella soli
KEGG pathway psow00450
Organism: Prescottella soli (Prokaryotes > Bacteria > Actinomycetota > Prescottella)
Projected from a reference pathway through KEGG orthologs, so not all of it need apply to this organism.
Only part of this genome's gene assignments is listed here.
Class: Metabolism > Metabolism of other amino acids

## Reactions
  Selenate => Adenylyl selenate. ATP + Selenate <=> Diphosphate + Adenylyl selenate (R04929, EC 2.7.7.4). Catalysed by bifunctional enzyme CysN/CysC: cysC (ABI214_05325), cysN (ABI214_12835); sulfate adenylyltransferase subunit 2: cysD (ABI214_05330), cysD (ABI214_12840), cysD (ABI214_23815).
  Selenohomocysteine => L-Selenomethionine. Selenohomocysteine + 5-Methyltetrahydropteroyltri-L-glutamate <=> L-Selenomethionine + Tetrahydropteroyltri-L-glutamate (R09365, EC 2.1.1.13, 2.1.1.14). Catalysed by 5-methyltetrahydrofolate--homocysteine methyltransferase: metH (ABI214_02250); 5-methyltetrahydropteroyltriglutamate--homocysteine methyltransferase: metE (ABI214_09010), metE (ABI214_18820).
  L-Selenomethionine => Selenomethionyl-tRNA(Met). ATP + L-Selenomethionine + tRNA(Met) <=> AMP + Diphosphate + Selenomethionyl-tRNA(Met) (R04773, EC 6.1.1.10). Catalysed by methionyl-tRNA synthetase: metG (ABI214_07250).
